Methylglyoxal degradation in Thalassovita litoralis

Class: Secondary metabolite metabolism. Proteins placed by automatic annotation (unreviewed entries).

Sub-pathway: (R)-lactate from methylglyoxal
Step 2 of 2: hydroxyacylglutathione hydrolase (EC 3.1.2.6). Genes: gloB (SAMN06265173_12022, A0A521EUS0)
  an S-(2-hydroxyacyl)glutathione + H2O = a 2-hydroxy carboxylate + glutathione + H(+) [RHEA:21864]
